Organism: Aurantiacibacter xanthus. Proteins placed by automatic annotation (unreviewed entries).

Sub-pathway: pyridoxine 5'-phosphate from D-erythrose 4-phosphate
Step 4 of 5: 4-hydroxythreonine-4-phosphate dehydrogenase (EC 1.1.1.262). Genes: pdxA (D2V17_04365, A0A3A1PAG0)
  4-(phosphooxy)-L-threonine + NAD(+) = 3-amino-2-oxopropyl phosphate + CO2 + NADH [RHEA:32275]
Step 5 of 5: pyridoxine 5'-phosphate synthase (EC 2.6.99.2). Genes: pdxJ (D2V17_10975, A0A3A1P809)
  3-amino-2-oxopropyl phosphate + 1-deoxy-D-xylulose 5-phosphate = pyridoxine 5'-phosphate + phosphate + 2 H2O + H(+) [RHEA:15265]

Pathway: pyridoxine 5'-phosphate biosynthesis (cofactor biosynthesis) in Aurantiacibacter xanthus.
